MapMan bin: Secondary metabolism > phenolics > flavonoid biosynthesis > flavonol glycosides
Species: Spirodela polyrhiza
Database: MapMan bin assignment (MapMan store resource 545)
Identifier: 9.2.2.7
Parent bin: Secondary metabolism > phenolics > flavonoid biosynthesis
Child terms with annotated genes: Secondary metabolism > phenolics > flavonoid biosynthesis > flavonol glycosides > flavonol-3-O-rhamnosyltransferase (2); Secondary metabolism > phenolics > flavonoid biosynthesis > flavonol glycosides > flavonol-3-O-glycoside rhamnosyltransferase (2)

Secondary metabolism > phenolics > flavonoid biosynthesis > flavonol glycosides > flavonol-3-O-rhamnosyltransferase (2):
- spipo0g0181600
- spipo5g0006800

Secondary metabolism > phenolics > flavonoid biosynthesis > flavonol glycosides > flavonol-3-O-glycoside rhamnosyltransferase (2):
spipo12g0015600, spipo25g0017700
